Pyridoxine 5'-phosphate biosynthesis in Echinicola soli

Class: Cofactor biosynthesis. Proteins placed by automatic annotation (unreviewed entries).

Sub-pathway: pyridoxine 5'-phosphate from D-erythrose 4-phosphate
Step 5 of 5: pyridoxine 5'-phosphate synthase (EC 2.6.99.2). Genes: pdxJ (FKX85_02970, A0A514CDZ9)
  3-amino-2-oxopropyl phosphate + 1-deoxy-D-xylulose 5-phosphate = pyridoxine 5'-phosphate + phosphate + 2 H2O + H(+) [RHEA:15265]
